One subsystem of EMBL GEMs Azonexus hydrophilus DSM 23864, a genome-scale metabolic model of Azonexus hydrophilus DSM 23864: 36 reactions and 48 genes.
The model file names no subsystems; reactions are grouped by the subsystem or pathway that their identifiers have in BiGG, VMH, KEGG or MetaCyc, so a group may be only a fragment of its pathway.

reaction | equation | compartment | EC | gene rule | PMID
2 Phosphoglycolate transport inout via proton symport | H+ [extracellular space] + 2-Phosphoglycolate [extracellular space] <=> 2-Phosphoglycolate [cytosol] + H+ [cytosol] | several | - | - | -
L-alanine transport via ABC system | ATP [cytosol] + H2O [cytosol] + L-Alanine [extracellular space] => ADP [cytosol] + L-Alanine [cytosol] + H+ [cytosol] + Phosphate [cytosol] | several | - | WP_028994157.1 and WP_028994158.1 and WP_028994390.1 and WP_043421858.1 and WP_081700108.1 | -
L-arabinose transport via proton symport | L-Arabinose [extracellular space] + H+ [extracellular space] <=> L-Arabinose [cytosol] + H+ [cytosol] | several | - | WP_028994291.1 | -
L-aspartate transport via ABC system | ATP [cytosol] + H2O [cytosol] + L-Aspartate [extracellular space] => ADP [cytosol] + L-Aspartate [cytosol] + H+ [cytosol] + Phosphate [cytosol] | several | 3.6.3.21 | WP_028993941.1 and WP_028993943.1 and WP_028993944.1 and WP_028993945.1 | -
Calcium efflux  via ABC system | ATP [cytosol] + Calcium [cytosol] + H2O [cytosol] => ADP [cytosol] + H+ [cytosol] + Phosphate [cytosol] + Calcium [extracellular space] | several | 3.6.3, 3.6.3.8 | WP_051295225.1 | -
Cadminum transport out via antiport | Cadmium [cytosol] + H+ [extracellular space] + Potassium [extracellular space] => H+ [cytosol] + Potassium [cytosol] + Cadmium [extracellular space] | several | - | WP_028993530.1 | -
Citrate transport in via Ni complex | Citrate [extracellular space] + H+ [extracellular space] + Nickel [extracellular space] => Citrate [cytosol] + H+ [cytosol] + Nickel [cytosol] | several | - | - | -
Chromate transport out via proton antiport | H+ [extracellular space] + Chromate [cytosol] => H+ [cytosol] + Chromate [extracellular space] | several | - | WP_028994436.1 or WP_028995391.1 | -
Copper export via ATPase | ATP [cytosol] + Cu2+ [cytosol] + H2O [cytosol] => ADP [cytosol] + H+ [cytosol] + Phosphate [cytosol] + Cu2+ [extracellular space] | several | 3.6.3.4 | WP_028994719.1 or WP_081700151.1 | -
Cys Gly transport in via symport | Cys-Gly [extracellular space] + H+ [extracellular space] => Cys-Gly [cytosol] + H+ [cytosol] | several | - | - | -
L cystine transport via ABC system | ATP [cytosol] + H2O [cytosol] + L-Cystathionine [extracellular space] => ADP [cytosol] + L-Cystathionine [cytosol] + H+ [cytosol] + Phosphate [cytosol] | several | - | - | -
D-fructose transport via PEP:Pyr PTS | Phosphoenolpyruvate [cytosol] + D-Fructose [extracellular space] => D-Fructose 1-phosphate [cytosol] + Pyruvate [cytosol] | several | - | WP_028993834.1 or (WP_028993790.1 and WP_028993791.1 and WP_028993834.1) | -
L-glutamate transport via ABC system | ATP [cytosol] + H2O [cytosol] + L-Glutamate [extracellular space] => ADP [cytosol] + L-Glutamate [cytosol] + H+ [cytosol] + Phosphate [cytosol] | several | 3.6.3.21 | (WP_028995990.1 and WP_028995992.1) or (WP_028993941.1 and WP_028993943.1 and WP_028993944.1 and WP_028993945.1) | -
Hexadecanoate transport via proton symport | H+ [periplasm] + Hexadecanoate (n-C16:0) [periplasm] => H+ [cytosol] + Hexadecanoate (n-C16:0) [cytosol] | several | - | WP_081700301.1 | -
L-isoleucine transport via ABC system | ATP [cytosol] + H2O [cytosol] + L-Isoleucine [extracellular space] => ADP [cytosol] + H+ [cytosol] + L-Isoleucine [cytosol] + Phosphate [cytosol] | several | - | WP_028994157.1 and WP_028994158.1 and WP_028994390.1 and WP_043421858.1 and WP_081700108.1 | -
L-leucine transport via ABC system | ATP [cytosol] + H2O [cytosol] + L-Leucine [extracellular space] => ADP [cytosol] + H+ [cytosol] + L-Leucine [cytosol] + Phosphate [cytosol] | several | - | WP_028994157.1 and WP_028994158.1 and WP_028994390.1 and WP_043421858.1 and WP_081700108.1 | -
L lysine transport out via proton antiport reversible | L-Lysine [cytosol] + H+ [extracellular space] => H+ [cytosol] + L-Lysine [extracellular space] | several | - | WP_028994161.1 | -
Magnesium transport in/out via permease (no H+) | Magnesium [extracellular space] => Magnesium [cytosol] | several | - | WP_028993652.1 | -
Molybdate transport via ABC system | ATP [cytosol] + H2O [cytosol] + Molybdate [extracellular space] => ADP [cytosol] + H+ [cytosol] + Molybdate [cytosol] + Phosphate [cytosol] | several | 3.6.3.29 | WP_028995595.1 and WP_028995733.1 and WP_028995735.1 and WP_051295534.1 | -
NADH: quinone oxidoreductas, NQR-type | 4 H+ [cytosol] + Sodium [cytosol] + NADH [cytosol] + Ubiquinone-8 [cytosol] => NAD+ [cytosol] + Ubiquinol-8 [cytosol] + 3 H+ [periplasm] + Sodium [periplasm] | several | - | WP_028995769.1 and WP_028995770.1 and WP_028995771.1 and WP_028995772.1 and WP_028995773.1 and WP_028995774.1 | -
Nitrate transport in via proton symport | H+ [extracellular space] + Nitrate [extracellular space] => H+ [cytosol] + Nitrate [cytosol] | several | - | WP_028996237.1 | -
Octadecanoate transport via proton symport | H+ [periplasm] + Octadecanoate (n-C18:0) [periplasm] => H+ [cytosol] + Octadecanoate (n-C18:0) [cytosol] | several | - | WP_028994426.1 | -
Octadecenoate transport via proton symport | H+ [periplasm] + Octadecenoate (n-C18:1) [periplasm] => H+ [cytosol] + Octadecenoate (n-C18:1) [cytosol] | several | - | WP_028994426.1 | -
Phosphate transport via ABC system | ATP [cytosol] + H2O [cytosol] + Phosphate [extracellular space] => ADP [cytosol] + H+ [cytosol] + 2 Phosphate [cytosol] | several | 3.6.3.27 | WP_081700200.1 | -
Phosphate transport in/out via three Na+ symporter | 3 Sodium [extracellular space] + Phosphate [extracellular space] => 3 Sodium [cytosol] + Phosphate [cytosol] | several | - | WP_028996025.1 | -
Ferredoxin:NAD oxidoreductase ( 2 protons traslocation) | 3 H+ [cytosol] + NAD+ [cytosol] + Ferredoxin (reduced form 4:2) [cytosol] => NADH [cytosol] + 2 H+ [extracellular space] + Ferredoxin (oxidized form 4:2) [cytosol] | several | - | WP_028995358.1 and WP_028995359.1 and WP_028996118.1 and WP_028996119.1 and WP_043421917.1 and WP_043421918.1 | -
Sulfate transport in via proton symport | H+ [extracellular space] + Sulfate [extracellular space] => H+ [cytosol] + Sulfate [cytosol] | several | - | WP_028994894.1 | -
Spermidine transport in via proton symport | H+ [periplasm] + Spermidine [periplasm] => H+ [cytosol] + Spermidine [cytosol] | several | - | - | -
Sulfur diffusion | Sulfur [extracellular space] <=> Sulfur [cytosol] | several | - | none (spontaneous) | -
Sulfate transport via ABC system | ATP [cytosol] + H2O [cytosol] + Sulfate [extracellular space] => ADP [cytosol] + H+ [cytosol] + Phosphate [cytosol] + Sulfate [cytosol] | several | 3.6.3.25 | WP_051295475.1 or (WP_028995595.1 and WP_028995733.1 and WP_028995735.1 and WP_051295534.1) | -
Thiosulfate transport via ABC system | ATP [cytosol] + H2O [cytosol] + Thiosulfate [extracellular space] => ADP [cytosol] + H+ [cytosol] + Phosphate [cytosol] + Thiosulfate [cytosol] | several | 3.6.3.25 | WP_051295475.1 or (WP_028995595.1 and WP_028995733.1 and WP_028995735.1 and WP_051295534.1) | -
Uracil transport in via proton symport | H+ [extracellular space] + Uracil [extracellular space] => H+ [cytosol] + Uracil [cytosol] | several | - | WP_028995029.1 | -
L-valine transport via ABC system | ATP [cytosol] + H2O [cytosol] + L-Valine [extracellular space] => ADP [cytosol] + H+ [cytosol] + Phosphate [cytosol] + L-Valine [cytosol] | several | - | WP_028994157.1 and WP_028994158.1 and WP_028994390.1 and WP_043421858.1 and WP_081700108.1 | -
Zinc transport out via antiport | Zinc [cytosol] + H+ [extracellular space] + Potassium [extracellular space] => H+ [cytosol] + Potassium [cytosol] + Zinc [extracellular space] | several | - | WP_028993530.1 | -
Nitrite transport in via proton symport, reversible | H+ [extracellular space] + Nitrite [extracellular space] <=> H+ [cytosol] + Nitrite [cytosol] | several | - | WP_051295349.1 | -
Nitrate transport in via nitrite antiport | Nitrite [cytosol] + Nitrate [extracellular space] => Nitrate [cytosol] + Nitrite [extracellular space] | several | - | WP_051295349.1 | -

Genes: WP_028994157.1, WP_028994158.1, WP_028994390.1, WP_043421858.1, WP_081700108.1, WP_028994291.1, WP_028993941.1, WP_028993943.1, WP_028993944.1, WP_028993945.1, WP_051295225.1, WP_028993530.1, WP_028994436.1, WP_028995391.1, WP_028994719.1, WP_081700151.1, WP_028993834.1, WP_028993790.1, WP_028993791.1, WP_028995990.1, WP_028995992.1, WP_081700301.1, WP_028994161.1, WP_028993652.1, WP_028995595.1, WP_028995733.1, WP_028995735.1, WP_051295534.1, WP_028995769.1, WP_028995770.1, WP_028995771.1, WP_028995772.1, WP_028995773.1, WP_028995774.1, WP_051295349.1, WP_028996237.1, WP_028994426.1, WP_081700200.1, WP_028996025.1, WP_028995358.1, WP_028995359.1, WP_028996118.1, WP_028996119.1, WP_043421917.1, WP_043421918.1, WP_028994894.1, WP_051295475.1, WP_028995029.1

Subsystem: Transport